Sulfur metabolism in unclassified Clostridiales 2 (metagenomic species pangenome msp_1435)
Subsystem of Gut microbiome atlas model msp_1435, a genome-scale metabolic model of unclassified Clostridiales 2 (metagenomic species pangenome msp_1435). It holds 4 reactions.
The model file names no subsystems; reactions are grouped by the subsystem or pathway that their identifiers have in BiGG, VMH, KEGG or MetaCyc, so a group may be only a fragment of its pathway.

- H2O + 3-phosphoadenylylsulfate → Phosphate + H+ + APS in the cytosol. 3'-Phospho-5'-adenylyl sulfate 3'(2')-phosphohydrolase (EC 3.1.3.7), no gene assigned.
- H2O + O2 + S → H+ + Sulfite in the cytosol. Sulfur:oxygen oxidoreductase (EC 1.13.11.18), no gene assigned.
- H2O + O2 + Sulfite → H2O2 + Sulfate + H+ in the cytosol. Sulfite:oxygen oxidoreductase (EC 1.8.3.1), no gene assigned.
- Sulfite + Thiocyanate → HCN + H2S2O3 in the cytosol. thiosulfate:cyanide sulfurtranserase (EC 2.8.1.1), no gene assigned.